# Citrate Lyase Activation (PW686413)

Organism: [Bacteroides] pectinophilus ATCC 43243
Category: Metabolic
Propagated by homology from PW002075

## Summary
The citrate lyase activation starts with a 3-dephospho-CoA reacting with ATP and a hydrogen ion through a triphosphoribosyl-dephospho-CoA synthase resulting in a adenine and a 2'-(5'-triphospho-alpha-D-ribosyl)-3'-dephospho-CoA. The latter compound in turn reacts with with a citrate lyase acyl-carrier protein through a apo-citrate lyase phosphoribosyl-dephospho-CoA transferase resulting in the release of a pyrophosphate and a hydrogen ion and a holo citrate lyase acyl-carrier protein.This protein complex can either react with a hydrogen ion and a acetate resulting in the release of a water and an acetyl-holo citrate lyase acyl-carrier protein. The holo acyl-carrier protein creacts with an ATP and an acetate through a citrate lyase synthase resulting in the release of an AMP, a pyrophosphate and an acetyl-holo citrate lyase acyl-ccarrier protein. The holo citrate lyase acyl-carrier protein can also interact with an S-acetyl phosphopantethiene resulting in the release of a 4-phosphopantethiene and an acetyl-holo citrate lyase acyl-carrier protein.

## Genes in the diagram
BACPEC_01844, BACPEC_00058, BACPEC_01385

## Compounds and other labels in the diagram
2'-(5-Triphosphoribosyl)-3'-dephospho-CoA; 4'-phosphopantetheine; [a holo citrate lyase acyl-carrier protein];  [an apo citrate-lyase acyl-carrier protein]; Acetic acid; Adenine; Adenosine monophosphate; Adenosine triphosphate; an acetyl-[holo citrate lyase acyl-carrier protein]; Citrate; Dephospho-CoA; Hydrogen Ion; Protein; Pseudouridine; Pyrophosphate; S-acetyl phosphopantetheine; Water